MapMan bin: Protein biosynthesis > organelle machinery > mitochondrial ribosome > mitochondrial ribosome-associated proteins > regulatory protein (PNM1)
Species: Carica papaya
Database: MapMan bin assignment (PLAZA 5.0)
Identifier: 17.7.1.3.1
Parent bin: Protein biosynthesis > organelle machinery > mitochondrial ribosome > mitochondrial ribosome-associated proteins

Genes assigned to this bin (1):
- Cpa.g.sc67.22
